Other types of O-glycan biosynthesis - Ipomoea nil (Japanese morning glory)
KEGG pathway ini00514
Organism: Ipomoea nil (Japanese morning glory) (Eukaryotes > Plants > Eudicots > Morning-glory family)
The steps and any description are KEGG's general ones. This genome's genes are matched to them by orthology.
Class: Metabolism > Glycan biosynthesis and metabolism

O-linked glycosylation is the attachment of monosaccharides to the hydroxyl groups of amino acids, mostly serine and threonine, and is found in eukaryotes, archaea and bacteria. O-glycans exhibit diverse types of modifications where the innermost monosaccharide is N-acetylgalactosamine (map00512), mannose in mammals (map00515), and others (this map) including N-acetylglucosamine, fucose, glucose, galactose, mannose in yeast and arabinose in plants.

Reactions
GDP-L-fucose + [Protein]-L-serine <=> GDP + G13052 (R09295, EC 2.4.1.221). Catalysed by peptide-O-fucosyltransferase: 109192509, 109190823.
UDP-N-acetyl-D-glucosamine + [Protein]-L-serine <=> UDP + G12573 (R09304, EC 2.4.1.255). Catalysed by protein O-GlcNAc transferase: 109189588, 109158200, 109175194.

Other genes on the map
109178128: peptidyl serine alpha-galactosyltransferase [K20781; EC 2.4.1.-]
109160198: hydroxyproline O-arabinosyltransferase 3-like [K20782; EC 2.4.2.58]
109169579: hydroxyproline O-arabinosyltransferase 1-like [K20782; EC 2.4.2.58]
109172365: hydroxyproline O-arabinosyltransferase 1-like [K20782; EC 2.4.2.58]
109154511: hydroxyproline O-arabinosyltransferase 3-like [K20782; EC 2.4.2.58]
109148311: hydroxyproline O-arabinosyltransferase 3-like [K20782; EC 2.4.2.58]
109180299: hydroxyproline O-arabinosyltransferase 3-like [K20782; EC 2.4.2.58]
109170286: arabinosyltransferase RRA3-like [K20783; EC 2.4.2.-]
109149626: arabinosyltransferase XEG113 [K20784; EC 2.4.2.-]
